Organism: Kocuria palustris PEL. Proteins placed by automatic annotation (unreviewed entries).

Sub-pathway: heme O from protoheme
Step 1 of 1: heme o synthase (EC 2.5.1.141). Genes: ctaB (C884_00029, M2YH50)
  heme b + (2E,6E)-farnesyl diphosphate + H2O = Fe(II)-heme o + diphosphate [RHEA:28070]

Pathway: heme O biosynthesis (porphyrin-containing compound metabolism) in Kocuria palustris PEL.
